# RNA processing > RNA modification > thiolation > CTU1-URM1 pathway > mercaptopyruvate sulfurtransferase (MST/RDH)

Organism: Lotus japonicus
Source: MapMan bin assignment (PLAZA 5.0)

Genes assigned to this bin (1):
- Lj3g0014239

Identifier: 16.5.5.1.1
Parent bin: RNA processing > RNA modification > thiolation > CTU1-URM1 pathway
